oxalate degradation VI

Organism: Zea mays Oh7B
Source: MaizeGDB_E2P2_Oh7B E2P2 pathway table (computationally predicted pathway/genome database)

Reactions in order:
1. coenzyme A + oxalate + ATP => oxalyl-CoA + diphosphate + AMP (EC 6.2.1.8; OXALATE--COA-LIGASE-RXN)
   enzyme: oxalate--CoA ligase, encoded by Zm00038ab047380, Zm00038ab106980, Zm00038ab421020, Zm00038ab439890
2. H+ + oxalyl-CoA => CO2 + formyl-CoA (EC 4.1.1.8; OXALYL-COA-DECARBOXYLASE-RXN)
   enzyme: oxalyl-CoA decarboxylase, encoded by Zm00038ab158160, Zm00038ab220980, Zm00038ab344660
3. H2O + formyl-CoA => H+ + formate + coenzyme A (EC 3.1.2.10; FORMYL-COA-HYDROLASE-RXN)
   no enzyme is linked to this step in the database
4. formate + NAD+ => CO2 + NADH (EC 1.17.1.9; 1.2.1.2-RXN)
   enzyme: formate dehydrogenase, encoded by Zm00038ab102130, Zm00038ab247530, Zm00038ab366830, Zm00038ab373850, Zm00038ab398300

Genes (12): Zm00038ab047380, Zm00038ab106980, Zm00038ab421020, Zm00038ab439890, Zm00038ab158160, Zm00038ab220980, Zm00038ab344660, Zm00038ab102130, Zm00038ab247530, Zm00038ab366830, Zm00038ab373850, Zm00038ab398300

Identifier: PWY-7985
Pathway class: Oxalate Degradation
Evidence in the reference record: computational

Summary (from the reference record of this pathway):
Oxalate is the most oxidized two-carbon compound. It is made in high concentrations by some plants and fungi and can reach high micromolar concentrations in soil. Oxalate is toxic to mammals but is metabolized by many bacteria and plants by various pathways. In high concentrations, it causes death in humans and animals because of its corrosive effects, while smaller amounts can cause various pathological disorders, including hyperoxaluria, calcium oxalate stones, pyridoxine deficiency, and even renal failure. In oxalate-accumulating plants, calcium oxalate crystal accumulation occurs in specialized idioblast cells. The crystals are thought to deter herbivore feeding [PMID 16514014] and may also serve a role in regulating free calcium levels [PMID 15862089]. EC 6.2.1.8, oxalate—CoA ligase, the key enzyme in this pathway, was originally reported from extracts of seeds from peas [PMID 13705596, 16655888] and eventually also from lupin, pumpkin and wheat germ [PMID 4288975]. The AAE3 gene that encodes the enzyme in Arabidopsis thaliana was discovered many years later. Assays with several carboxylic and fatty acids yielded very low activity, indicating that the enzyme is highly specific for oxalate. Two mutant strains were shown to have three-fold higher levels of oxalate compared with the wild type and to have reduced and delayed germination, indicating that the enzyme is required in Arabidopsis for oxalate degradation [PMID 22447686]. Studies of the orthologous enzyme from yeast suggested that the enzyme catalyzes the first step in an oxalate degradation pathway. Since no other oxalate degrading enzymes such as EC 4.1.1.2, oxalate decarboxylase, or EC 1.2.3.4, oxalate oxidase, have been found in yeast, the AAE3-dependent pathway of oxalate degradation may be the sole pathway of degrading oxalate to CO2 in yeast [PMID 24291261].
